L-proline biosynthesis in Candidatus Methylopumilus planktonicus

Class: Amino-acid biosynthesis. Proteins placed by automatic annotation (unreviewed entries).

Sub-pathway: L-glutamate 5-semialdehyde from L-glutamate
Step 1 of 2: glutamate 5-kinase (EC 2.7.2.11). Genes: proB (BN1208_0324, A0A0D6EVB4)
  L-glutamate + ATP = L-glutamyl 5-phosphate + ADP [RHEA:14877]
Step 2 of 2: glutamate-5-semialdehyde dehydrogenase (EC 1.2.1.41). Genes: proA (BN1208_0348, A0A0D6EUD5)
  L-glutamate 5-semialdehyde + phosphate + NADP(+) = L-glutamyl 5-phosphate + NADPH + H(+) [RHEA:19541]

Sub-pathway: L-proline from L-glutamate 5-semialdehyde
Step 1 of 1: pyrroline-5-carboxylate reductase (EC 1.5.1.2). Genes: proC (BN1208_0383, A0A0D6EUH2)
  L-proline + NADP(+) = (S)-1-pyrroline-5-carboxylate + NADPH + 2 H(+) [RHEA:14109]
  L-proline + NAD(+) = (S)-1-pyrroline-5-carboxylate + NADH + 2 H(+) [RHEA:14105]
